Phenylalanine metabolism - Oryza brachyantha (malo sina)
KEGG pathway obr00360
Organism: Oryza brachyantha (malo sina) (Eukaryotes > Plants > Monocots > Grass family)
Projected from a reference pathway through KEGG orthologs, so not all of it need apply to this organism.
Class: Metabolism > Amino acid metabolism

[Reactions]
- 5-Carboxy-2-pentenoyl-CoA => (3S)-3-Hydroxyadipyl-CoA. 5-Carboxy-2-pentenoyl-CoA + H2O <=> (3S)-3-Hydroxyadipyl-CoA (R06942, EC 4.2.1.17). Catalysed by enoyl-CoA hydratase: 102702452.
- (3S)-3-Hydroxyadipyl-CoA => 3-Oxoadipyl-CoA. (3S)-3-Hydroxyadipyl-CoA + NAD+ <=> 3-Oxoadipyl-CoA + NADH + H+ (R06941, EC 1.1.1.157). Catalysed by 3-hydroxybutyryl-CoA dehydrogenase: 102708386.
- Phenylpyruvate <=> L-Phenylalanine. L-Phenylalanine + 2-Oxoglutarate <=> Phenylpyruvate + L-Glutamate (R00694, EC 2.6.1.1, 2.6.1.5, 2.6.1.9). Catalysed by aspartate aminotransferase, chloroplastic: 102701516; tyrosine aminotransferase: 102714105, 102717663, 102710536, 102721243; histidinol-phosphate aminotransferase: 102715732; aspartate aminotransferase, cytoplasmic: 102702612; aspartate aminotransferase, mitochondrial: 102716016, 102715862; bifunctional aspartate aminotransferase and glutamate/aspartate-prephenate aminotransferase: 102703547.
- Phenylpyruvate => 2-Hydroxyphenylacetate. Phenylpyruvate + Oxygen <=> 2-Hydroxyphenylacetate + CO2 (R01372, EC 1.13.11.27). Catalysed by 4-hydroxyphenylpyruvate dioxygenase: 102717871.
- Phenylpyruvate <=> 2-Hydroxy-3-phenylpropenoate (R01378, EC 5.3.2.1). Catalysed by phenylpyruvate tautomerase: 102704815, 102720003, 102717469.
- 2-Phenylacetamide => Phenylacetic acid. 2-Phenylacetamide + H2O <=> Phenylacetic acid + Ammonia (R02540, EC 3.5.1.4). Catalysed by amidase: 102700139, 102722392, 102700421, 102700700, 102708929, 102712714.
- L-Phenylalanine => trans-Cinnamate. L-Phenylalanine <=> trans-Cinnamate + Ammonia (R00697, EC 4.3.1.24, 4.3.1.25). Catalysed by phenylalanine ammonia-lyase: 102715460, 102709455, 102717957, 102718239, 102714183; phenylalanine/tyrosine ammonia-lyase: 102717680.
- L-Phenylalanine => Phenethylamine. L-Phenylalanine <=> Phenethylamine + CO2 (R00699, EC 4.1.1.28). Catalysed by aromatic-L-amino-acid/L-tryptophan decarboxylase: 102711724, 102709875, 102717726, 102711454.
- Phenethylamine <=> Phenylacetaldehyde. Phenethylamine + Oxygen + H2O <=> Phenylacetaldehyde + Ammonia + Hydrogen peroxide (R02613, EC 1.4.3.21). Catalysed by primary-amine oxidase: 102710603, 102702003, 102722483, 102700920.
